MapMan bin: Amino acid metabolism > biosynthesis > aspartate family > aspartate-derived amino acids > methionine > transsulfuration pathway > cystathionine beta-lyase
Species: Glycine max
Database: MapMan bin assignment (PLAZA 5.0)
Identifier: 4.1.2.2.6.1.2
Parent bin: Amino acid metabolism > biosynthesis > aspartate family > aspartate-derived amino acids > methionine > transsulfuration pathway

Genes assigned to this bin (2):
- LOC100786470 (cystathionine beta-lyase, chloroplastic-like)
- LOC100812354 (cystathionine beta-lyase, chloroplastic)
